Organism: Pseudocohnilembus persalinus. Proteins placed by automatic annotation (unreviewed entries).

Other members. Genes: PPERSA_03051 (A0A0V0Q785), PPERSA_12875 (A0A0V0Q837), PPERSA_00780 (A0A0V0Q9N8), PPERSA_11626 (A0A0V0QA19), PPERSA_10865 (A0A0V0QDV6), PPERSA_05617 (A0A0V0QG50), PPERSA_01441 (A0A0V0QH40), PPERSA_01811 (A0A0V0QKI7), PPERSA_04064 (A0A0V0QKV4), PPERSA_13171 (A0A0V0QLS6), PPERSA_00559 (A0A0V0QTE6), PPERSA_00554 (A0A0V0QTM0), PPERSA_05052 (A0A0V0QW12), PPERSA_11177 (A0A0V0QZ87), PPERSA_10125 (A0A0V0R034), PPERSA_10612 (A0A0V0R0B9), PPERSA_11205 (A0A0V0R0H3), PPERSA_01774 (A0A0V0R1A0), PPERSA_12973 (A0A0V0R1V4), PPERSA_08014 (A0A0V0R2G4), PPERSA_02620 (A0A0V0R5H6), PPERSA_10492 (A0A0V0R7E1), PPERSA_08691 (A0A0V0R912)

Pathway: protein ubiquitination (protein modification) in Pseudocohnilembus persalinus.
